Organism: Brachypodium distachyon
Source: MapMan bin assignment (PLAZA 5.0)

Genes assigned to this bin (1):
- LOC100839799 (cyclin-dependent kinase F-1)

MapMan bin: Protein modification > phosphorylation > CMGC protein kinase superfamily > CDK protein kinase families > protein kinase (CDKF/CDK20)
Identifier: 18.4.3.1.6
Parent bin: Protein modification > phosphorylation > CMGC protein kinase superfamily > CDK protein kinase families
